Organism: Lacticaseibacillus rhamnosus GG ATCC 53103, genome GCF_000011045.1 (Bacilli); 11 of 11 orthologous groups of one pathway present.

- MurA, UDP-N-acetylglucosamine enolpyruvyl transferase (COG0766; EC 2.5.1.7): LRHM_RS12165 (WP_005686643.1, 419 aa)
- MurB, UDP-N-acetylmuramate dehydrogenase (COG0812; 1.3.1.98): LRHM_RS04620 (WP_015764894.1, 299 aa)
- MurC, UDP-N-acetylmuramate-alanine ligase (COG0773; EC 6.3.2.8): LRHM_RS08490 (WP_015764975.1, 436 aa)
- MurD, UDP-N-acetylmuramoylalanine-D-glutamate ligase (COG0771; EC 6.3.2.9): LRHM_RS06135 (WP_014569586.1, 459 aa)
- MurE, UDP-N-acetylmuramyl tripeptide synthase (COG0769; EC 6.3.2.13): LRHM_RS01240 (WP_005685323.1, 517 aa), LRHM_RS05595 (WP_014569518.1, 450 aa)
- MurF, UDP-N-acetylmuramyl pentapeptide synthase (COG0770; EC 6.3.2.10): LRHM_RS12135 (WP_015765066.1, 462 aa)
- Rfe, UDP-N-acetylmuramyl pentapeptide phosphotransferase/UDP-N-acetylglucosamine-1-phosphate transferase (COG0472; EC 2.7.8.13): LRHM_RS06130 (WP_014569585.1, 321 aa)
- MurG, UDP-N-acetylglucosamine:LPS N-acetylglucosamine transferase (COG0707; EC 2.4.1.227): LRHM_RS06140 (WP_014569587.1, 363 aa)
- MurI, Glutamate racemase (COG0796; EC 5.1.1.3): LRHM_RS03680 (WP_005685534.1, 484 aa)
- DdlA, D-alanine-D-alanine ligase (COG1181; EC 6.3.2.4): LRHM_RS00740 (WP_014568966.1, 360 aa), LRHM_RS05790 (WP_029943644.1, 654 aa)
- Alr, Alanine racemase (COG0787; EC 5.1.1.1): LRHM_RS12120 (WP_005686633.1, 379 aa)

Pathway or system: Mureine biosynthesis.
